Organism: Roseospira marina. Proteins placed by automatic annotation (unreviewed entries).

Member: preQ1 synthase (EC 1.7.1.13). Genes: queF (F1188_06215, A0A5M6IFC9)
  7-aminomethyl-7-carbaguanine + 2 NADP(+) = 7-cyano-7-carbaguanine + 2 NADPH + 3 H(+) [RHEA:13409]
Member: tRNA-guanosine(34) preQ1 transglycosylase (EC 2.4.2.29). Genes: tgt (F1188_10390, A0A5M6IDL0)
  7-aminomethyl-7-carbaguanine + guanosine(34) in tRNA = 7-aminomethyl-7-carbaguanosine(34) in tRNA + guanine [RHEA:24104]
Member: S-adenosylmethionine:tRNA ribosyltransferase-isomerase (EC 2.4.99.17). Genes: queA (F1188_08550, A0A5M6ICR1)
  7-aminomethyl-7-carbaguanosine(34) in tRNA + S-adenosyl-L-methionine = epoxyqueuosine(34) in tRNA + adenine + L-methionine + 2 H(+) [RHEA:32155]
Member: epoxyqueuosine reductase (EC 1.17.99.6). Genes: queG (F1188_03165, A0A5M6IH92)
  epoxyqueuosine(34) in tRNA + AH2 = queuosine(34) in tRNA + A + H2O [RHEA:32159]

Pathway: tRNA-queuosine biosynthesis (trna modification) in Roseospira marina.
